Fatty acid beta-oxidation in Haloarcula quadrata

Class: Lipid metabolism. Proteins placed by automatic annotation (unreviewed entries).

Other members. Genes: BDK61_2102 (A0A495R697)
